GDP-alpha-D-mannose biosynthesis in Fibroporia radiculosa

Class: Nucleotide-sugar biosynthesis. Proteins placed by automatic annotation (unreviewed entries).

Sub-pathway: alpha-D-mannose 1-phosphate from D-fructose 6-phosphate
Step 1 of 2: mannose-6-phosphate isomerase (EC 5.3.1.8). Genes: FIBRA_08041 (J4I1Z9), FIBRA_03853 (J4I9U8)
  D-mannose 6-phosphate = D-fructose 6-phosphate [RHEA:12356]
Step 2 of 2: phosphomannomutase (EC 5.4.2.8). Genes: FIBRA_02402 (J4HUV8)
  alpha-D-mannose 1-phosphate = D-mannose 6-phosphate [RHEA:11140]
